Phospholipid metabolism in Dickeya fangzhongdai

Class: Lipid metabolism. Proteins placed by automatic annotation (unreviewed entries).

Member: acyl phosphate:glycerol-3-phosphate acyltransferase (EC 2.3.1.275). Genes: plsY (CVE23_17875, A0A2K8QQ76)
  an acyl phosphate + sn-glycerol 3-phosphate = a 1-acyl-sn-glycero-3-phosphate + phosphate [RHEA:34075]
Member: phosphate acyltransferase (EC 2.3.1.274). Genes: plsX (CVE23_13880, A0A2K8QNA9)
  a fatty acyl-[ACP] + phosphate = an acyl phosphate + holo-[ACP] [RHEA:42292]
